Glycosylphosphatidylinositol-anchor biosynthesis in Actinoplanes italicus

Class: Glycolipid biosynthesis. Proteins placed by automatic annotation (unreviewed entries).

Other members. Genes: CLV67_113106 (A0A2T0K5L8), CLV67_113141 (A0A2T0K5Q8), CLV67_102701 (A0A2T0KMQ6)
